MapMan bin: RNA processing > organelle machinery > RNA modification > C-to-U RNA editing > PPR-type RNA editing factor activities > RNA editing factor (MEF29)
Species: Malus domestica
Database: MapMan bin assignment (PLAZA 5.0)
Identifier: 16.11.3.3.4.22
Parent bin: RNA processing > organelle machinery > RNA modification > C-to-U RNA editing > PPR-type RNA editing factor activities

Genes assigned to this bin (1):
- MD02G1005500
